# Tryptophan metabolism - Ensifer sp. PDNC004
KEGG pathway enp00380
Organism: Ensifer sp. PDNC004 (Prokaryotes > Bacteria > Alphaproteobacteria > Ensifer)
Genes are placed on KEGG's reference pathway by orthology. The organism may not use every step.
Class: Metabolism > Amino acid metabolism

Reactions
  L-Tryptophan => L-Formylkynurenine. L-Tryptophan + Oxygen <=> L-Formylkynurenine (R00678, EC 1.13.11.11). Catalysed by tryptophan 2,3-dioxygenase: kynA (JVX98_29875).
  3-Hydroxy-L-kynurenine => 3-Hydroxyanthranilate. 3-Hydroxy-L-kynurenine + H2O <=> 3-Hydroxyanthranilate + L-Alanine (R02668, EC 3.7.1.3). Catalysed by kynureninase: kynU (JVX98_29310), kynU (JVX98_29840).
  3-Hydroxyanthranilate => 2-Amino-3-carboxymuconate semialdehyde. 3-Hydroxyanthranilate + Oxygen <=> 2-Amino-3-carboxymuconate semialdehyde (R02665, EC 1.13.11.6). Catalysed by 3-hydroxyanthranilate 3,4-dioxygenase: JVX98_29330.
  5-Hydroxy-L-tryptophan => Serotonin. 5-Hydroxy-L-tryptophan <=> Serotonin + CO2 (R02701, EC 4.1.1.28). Catalysed by aromatic-L-amino-acid/L-tryptophan decarboxylase: JVX98_04865.
  L-Tryptophan => Tryptamine. L-Tryptophan <=> Tryptamine + CO2 (R00685, EC 4.1.1.105, 4.1.1.28). Catalysed by aromatic-L-amino-acid/L-tryptophan decarboxylase: JVX98_04865.
  3-Hydroxyanthranilate => Cinnavalininate. 2 3-Hydroxyanthranilate + 4 Oxygen <=> Cinnavalininate + 2 Superoxide + 2 Hydrogen peroxide + 2 H+ (R02670, EC 1.11.1.21, 1.11.1.6). Catalysed by catalase: JVX98_18485; catalase-peroxidase: katG (JVX98_03280).
  Indole-3-acetaldehyde => Indole-3-acetate. Indole-3-acetaldehyde + NAD+ + H2O <=> Indole-3-acetate + NADH + H+ (R02678, EC 1.2.1.3). Catalysed by aldehyde dehydrogenase (NAD+): JVX98_01815, JVX98_04555, JVX98_05135, JVX98_06080, JVX98_26430.
  (Indol-3-yl)acetamide => Indole-3-acetate. (Indol-3-yl)acetamide + H2O <=> Indole-3-acetate + Ammonia (R03096, EC 3.5.1.4). Catalysed by amidase: JVX98_06550, JVX98_30070.
  3-Indoleacetonitrile => (Indol-3-yl)acetamide. (Indol-3-yl)acetamide <=> 3-Indoleacetonitrile + H2O (R04020, EC 4.2.1.84). Catalysed by nitrile hydratase subunit alpha: nthA (JVX98_09155); nitrile hydratase subunit beta: nthB (JVX98_09160).
  L-Formylkynurenine => Formylanthranilate. L-Formylkynurenine + H2O <=> Formylanthranilate + L-Alanine (R03936, EC 3.7.1.3). Catalysed by kynureninase: kynU.
  L-Kynurenine => Anthranilate. L-Kynurenine + H2O <=> Anthranilate + L-Alanine (R00987, EC 3.7.1.3). Catalysed by kynureninase: kynU.
  2-Oxoadipate => Glutaryl-CoA. 2-Oxoadipate + CoA + NAD+ <=> Glutaryl-CoA + CO2 + NADH + H+ (R01933, EC 1.2.1.-). Catalysed by dihydrolipoyl dehydrogenase: lpdA (JVX98_14535), JVX98_23790, lpdA (JVX98_24415); 2-oxoglutarate dehydrogenase E2 component (dihydrolipoamide succinyltransferase): odhB (JVX98_23760).
  Glutaryl-CoA => Crotonoyl-CoA. Glutaryl-CoA + Electron-transferring flavoprotein <=> Crotonoyl-CoA + Reduced electron-transferring flavoprotein + CO2 (R02488, EC 1.3.8.6). Catalysed by glutaryl-CoA dehydrogenase: JVX98_01455, JVX98_29790.
  Crotonoyl-CoA => (S)-3-Hydroxybutanoyl-CoA. (S)-3-Hydroxybutanoyl-CoA <=> Crotonoyl-CoA + H2O (R03026, EC 4.2.1.17). Catalysed by enoyl-CoA hydratase: JVX98_20575; 3-hydroxyacyl-CoA dehydrogenase / enoyl-CoA hydratase / 3-hydroxybutyryl-CoA epimerase: JVX98_19725.
  (S)-3-Hydroxybutanoyl-CoA => Acetoacetyl-CoA. (S)-3-Hydroxybutanoyl-CoA + NAD+ <=> Acetoacetyl-CoA + NADH + H+ (R01975, EC 1.1.1.35). Catalysed by 3-hydroxyacyl-CoA dehydrogenase / enoyl-CoA hydratase / 3-hydroxybutyryl-CoA epimerase: JVX98_19725.
  Acetoacetyl-CoA => Acetyl-CoA. 2 Acetyl-CoA <=> CoA + Acetoacetyl-CoA (R00238, EC 2.3.1.9). Catalysed by acetyl-CoA C-acetyltransferase: JVX98_17870, JVX98_19715, JVX98_22940, JVX98_24410.
  2-Aminomuconate => gamma-Oxalocrotonate. 2-Aminomuconate + H2O <=> gamma-Oxalocrotonate + Ammonia (R03887, EC 3.5.99.5). Catalysed by 2-aminomuconate deaminase: JVX98_29990.
  5-Hydroxykynurenine => 5-Hydroxykynurenamine. 5-Hydroxykynurenamine + CO2 <=> 5-Hydroxykynurenine (R04909, EC 4.1.1.28). Catalysed by aromatic-L-amino-acid/L-tryptophan decarboxylase: JVX98_04865.
  5-Hydroxyindoleacetaldehyde => 5-Hydroxyindoleacetate. 5-Hydroxyindoleacetaldehyde + NAD+ + H2O <=> 5-Hydroxyindoleacetate + H+ + NADH (R04903, EC 1.2.1.3). Catalysed by aldehyde dehydrogenase (NAD+): JVX98_01815, JVX98_04555, JVX98_05135, JVX98_06080, JVX98_26430.
